1,2-propanediol degradation in Dethiosulfovibrio peptidovorans DSM 11002

Class: Polyol metabolism. Proteins placed by automatic annotation (unreviewed entries).

Member: phosphate propanoyltransferase (EC 2.3.1.222). Genes: Dpep_1745 (D2Z8H2)
  propanoyl-CoA + phosphate = propanoyl phosphate + CoA [RHEA:28046]
